Menaquinone biosynthesis in Geomonas limicola

Class: Quinol/quinone metabolism. Proteins placed by automatic annotation (unreviewed entries).

Sub-pathway: menaquinol from 1,4-dihydroxy-2-naphthoate
Step 2 of 2: demethylmenaquinone methyltransferase (EC 2.1.1.163). Genes: ubiE (GMLC_42520, A0A6V8NGA9)
  a 2-demethylmenaquinol + S-adenosyl-L-methionine = a menaquinol + S-adenosyl-L-homocysteine + H(+) [RHEA:42640]

Not placed at a step:
Member: futalosine hydrolase (EC 3.2.2.26). Genes: mqnB (GMLC_29600, A0A6V8NA66)
  futalosine + H2O = dehypoxanthine futalosine + hypoxanthine [RHEA:25904]
Member: aminodeoxyfutalosine synthase (EC 2.5.1.120). Genes: mqnC-2 (GMLC_07820, A0A6V8N6M0)
  3-[(1-carboxyvinyl)-oxy]benzoate + S-adenosyl-L-methionine + H2O = 6-amino-6-deoxyfutalosine + hydrogencarbonate + L-methionine + H(+) [RHEA:33075]
Member: cyclic dehypoxanthinyl futalosine synthase (EC 1.21.98.1). Genes: mqnC-1 (GMLC_07810, A0A6V8N3T2)
  dehypoxanthine futalosine + S-adenosyl-L-methionine = cyclic dehypoxanthinylfutalosinate + 5'-deoxyadenosine + L-methionine + H(+) [RHEA:33083]
Member: 5,8-dihydroxy-2-naphthoate synthase (EC 4.1.99.29). Genes: mqnD (GMLC_29610, A0A6V8N9X4)
  cyclic dehypoxanthinylfutalosinate = 1,4-dihydroxy-6-naphthoate + dihydroxyacetone [RHEA:33087]
Member: chorismate dehydratase (EC 4.2.1.151). Genes: mqnA (GMLC_03940, A0A6V8N2N8)
  chorismate = 3-[(1-carboxyvinyl)-oxy]benzoate + H2O [RHEA:40051]
